MapMan bin: Protein homeostasis > ubiquitin-proteasome system > N-degron pathways > Arg/N-degron pathway > Arg/N-recognin activities > type-II-residues E3 ubiquitin ligase (PRT1)
Species: Triticum aestivum
Database: MapMan bin assignment (PLAZA 5.0)
Identifier: 19.2.1.2.2.2
Parent bin: Protein homeostasis > ubiquitin-proteasome system > N-degron pathways > Arg/N-degron pathway > Arg/N-recognin activities

Genes assigned to this bin (3):
- LOC123137500 (E3 ubiquitin-protein ligase PRT1)
- LOC123144853 (E3 ubiquitin-protein ligase PRT1)
- LOC123127747 (E3 ubiquitin-protein ligase PRT1)
